Proline biosynthesis in Microcella alkaliphila JAM-AC0309

Genome GCF_002355395.1 (Actinomycetota); 3 of 4 orthologous groups present.

- ProB, Glutamate 5-kinase (COG0263; EC 2.7.2.11): CPY97_RS05115 (WP_096421067.1, 261 aa)
  L-glutamate + ATP = L-glutamyl 5-phosphate + ADP
- ProA, Gamma-glutamyl phosphate reductase (COG0014; EC 1.2.1.41): CPY97_RS05120 (WP_096423386.1, 413 aa)
  L-glutamate 5-semialdehyde + phosphate + NADP(+) = L-glutamyl 5-phosphate + NADPH + H(+)
- ProC, Pyrroline-5-carboxylate reductase (COG0345; EC 1.5.1.2): CPY97_RS02165 (WP_096420437.1, 276 aa)
  (1) L-proline + NAD(+) = (S)-1-pyrroline-5-carboxylate + NADH + 2 H(+). (2) L-proline + NADP(+) = (S)-1-pyrroline-5-carboxylate + NADPH + 2 H(+)
Not found in this genome: OCDMu (COG2423)
